Pentose phosphate pathway in Roseburia lenta
Subsystem of 2763061.3 (emmamglass/ProbioticsAndWomensHealth), a genome-scale metabolic model of Roseburia lenta. It holds 17 reactions and 28 genes.
The model file names no subsystems; reactions are grouped by the subsystem or pathway that their identifiers have in BiGG, VMH, KEGG or MetaCyc, so a group may be only a fragment of its pathway.
Identifiers like pvl:AOB99_08105 are KEGG genes, often of other species, which seem to stand in for this genome's matching genes.

- D-Ribose + ATP <=> ribose-5-phosphate + ADP + H+ in the cytosol. Ribokinase (EC 2.7.1.15), encoded by pvl:AOB99_08105 or mbj:KQ51_01759.
- ribose-5-phosphate <=> D-Ribulose5-phosphate in the cytosol. 5-phosphoribose isomerase (EC 5.3.1.6), encoded by rho:RHOM_05110 or pcay:FRD00_24375 or vat:B7L28_05100 or arf:AR1Y2_0323.
- D-Ribulose5-phosphate <=> D-Xylulose5-phosphate in the cytosol. Erythrose-4-Phosphate Epimerase (EC 5.1.3.1), encoded by rho:RHOM_09980.
- D-Xylulose5-phosphate + alpha-D-Ribose 5-phosphate <=> Sedoheptulose7-phosphate + Glyceraldehyde3-phosphate in the cytosol. Transketolase (EC 2.2.1.1), encoded by blab:EYS05_07490 or pxv:FXF36_09395 or bfi:CIY_06850 or blab:EYS05_07485.
- D-Xylulose5-phosphate + D-Erythrose4-phosphate <=> Glyceraldehyde3-phosphate + 6-O-phosphonato-beta-D-fructofuranose in the cytosol. D-Fructose 6-phosphate:D-glyceraldehyde-3-phosphate glycolaldehyde transferase (EC 2.2.1.1), encoded by blab:EYS05_07490 or pxv:FXF36_09395 or bfi:CIY_06850 or blab:EYS05_07485.
- Glyceraldehyde3-phosphate + Sedoheptulose7-phosphate <=> D-fructose-6-phosphate + D-Erythrose4-phosphate in the cytosol. Transaldolase (EC 2.2.1.2), encoded by rho:RHOM_06035 or ere:EUBREC_2596.
- deoxyribose-5-phosphate <=> Acetaldehyde + Glyceraldehyde3-phosphate in the cytosol. 2-Deoxy-D-Ribose-5-Phosphate Acetaldehyde-Lyase (D-Glyceraldehyde-3-Phosphate-Forming) (EC 4.1.2.4), encoded by tid:Thein_0176 or bfi:CIY_25330.
- 2-Keto-3-deoxy-6-phosphogluconate <=> Pyruvate + Glyceraldehyde3-phosphate in the cytosol. 2-Dehydro-3-Deoxy-D-Gluconate-6-Phosphate D-Glyceraldehyde-3-Phosphate-Lyase (EC 4.1.2.-, 4.1.2.14), encoded by blau:DQQ01_05265.
- NADP + 6-Phospho-D-gluconate <=> NADPH + CO2 + D-Ribulose5-phosphate in the cytosol. Phosphogluconate Dehydrogenase (Decarboxylating) (EC 1.1.1.351, 1.1.1.44), encoded by aac:Aaci_2831 or snu:SPNA45_01674.
- ATP + ribose-5-phosphate <=> AMP + H+ + PRPP in the cytosol. 5-phosphoribose pyrophosphorylase (EC 2.7.6.1), encoded by rix:RO1_36680.
- Ribose 1-phosphate <=> alpha-D-Ribose 5-phosphate in the cytosol. Phosphoglucomutase (EC 5.4.2.2, 5.4.2.7), encoded by rix:RO1_37000 or cso:CLS_31370 or stur:STURON_00823 or rho:RHOM_11485.
- 6-phospho-D-glucono-1-5-lactone + H2O <=> 6-Phospho-D-gluconate + H+ in the cytosol. 6-Phosphogluconolactonase (EC 3.1.1.31), encoded by rho:RHOM_05505.
- Glycerate + ATP <=> 2-Phospho-D-glycerate + ADP + H+ in the cytosol. ATP:(R)-glycerate 2-phosphotransferase (EC 2.7.1.-, 2.7.1.165, 2.7.1.31), encoded by fpa:FPR_20120.
- 2-keto-3-deoxygluconate + ATP <=> 2-Dehydro-3-deoxy-D-galactonate 6-phosphate + ADP + H+ in the cytosol. ATP:2-dehydro-3-deoxy-D-gluconate 6-phosphotransferase (EC 2.7.1.45), encoded by byl:A4V09_02760 or eel:EUBELI_00912.
- Gluconolactone + H2O <=> GLCN + H+ in the cytosol. D-Glucono-1,5-lactone lactonohydrolase (EC 3.1.1.17), encoded by gmr:GmarT_39380.
- deoxyribose-1-phosphate <=> deoxyribose-5-phosphate in the cytosol. 2-Deoxy-D-ribose 1-phosphate 1,5-phosphomutase (EC 5.4.2.7), encoded by cso:CLS_31370.
- deoxyribose-5-phosphate + ADP + H+ <=> Thyminose + ATP in the cytosol. Deoxyribokinase (EC 2.7.1.15), encoded by pvl:AOB99_08105 or mbj:KQ51_01759.

Genes: pvl:AOB99_08105, mbj:KQ51_01759, rix:RO1_37000, cso:CLS_31370, stur:STURON_00823, rho:RHOM_11485, rho:RHOM_05110, pcay:FRD00_24375, vat:B7L28_05100, arf:AR1Y2_0323, rho:RHOM_05505, fpa:FPR_20120, byl:A4V09_02760, eel:EUBELI_00912, blab:EYS05_07490, pxv:FXF36_09395, bfi:CIY_06850, blab:EYS05_07485, rix:RO1_36680, gmr:GmarT_39380, rho:RHOM_06035, ere:EUBREC_2596, rho:RHOM_09980, tid:Thein_0176, bfi:CIY_25330, aac:Aaci_2831, snu:SPNA45_01674, blau:DQQ01_05265